Receptor: epha4l
Organism: Danio rerio

Ligands in cell-cell communication lists:
efna1a: listed by CellChatDB; EPHA signalling; cell-cell contact; PMID 15114347
efna1b: listed by CellChatDB; EPHA signalling; cell-cell contact; PMID 15114347
efna2a: listed by CellChatDB; EPHA signalling; cell-cell contact; PMID 15114347
efna2b: listed by CellChatDB; EPHA signalling; cell-cell contact; PMID 15114347
efna3b: listed by CellChatDB; EPHA signalling; cell-cell contact; PMID 15114347
efna5a: listed by CellChatDB; EPHA signalling; cell-cell contact; PMID 15114347
efna5b (Ephrin-A5b): listed by CellChatDB; EPHA signalling; cell-cell contact; PMID 15114347
efnb1: listed by CellChatDB; EPHB signalling; cell-cell contact; PMID 15114347
efnb2a (Ephrin-B2a): listed by CellChatDB; EPHB signalling; cell-cell contact; PMID 15114347
efnb2b: listed by CellChatDB; EPHB signalling; cell-cell contact; PMID 15114347
efnb3a: listed by CellChatDB; EPHB signalling; cell-cell contact; PMID 15114347
efnb3b: listed by CellChatDB; EPHB signalling; cell-cell contact; PMID 15114347